A KEGG organism pathway
Organism: Ralstonia solanacearum PSI07 (Prokaryotes > Bacteria > Betaproteobacteria > Ralstonia)
Projected from a reference pathway through KEGG orthologs, so not all of it need apply to this organism.

Reaction sequence 1 (genes listed for only part of it):
1) Pectin => Pectate. Pectin + n H2O <=> n Methanol + Pectate (R02362, EC 3.1.1.11). Catalysed by pectinesterase: pme (RPSI07_mp0104).
2) Pectate => Digalacturonate. Pectate + H2O <=> Digalacturonate + Pectate (R02360, EC 3.2.1.15). Catalysed by polygalacturonase: pglA (RPSI07_mp0827), pglA (RPSI07_mp0828).
3) Digalacturonate => D-Galacturonate. Reaction R07413. No gene is listed for this step.

Further reactions:
* UDP-glucose <=> UDP-glucuronate. UDP-glucose + H2O + 2 NAD+ <=> UDP-glucuronate + 2 NADH + 2 H+ (R00286, EC 1.1.1.22). Catalysed by UDPglucose 6-dehydrogenase: ugd (RPSI07_2471).
* D-Glucose 1-phosphate => UDP-glucose. UTP + D-Glucose 1-phosphate <=> Diphosphate + UDP-glucose (R00289, EC 2.7.7.9). Catalysed by UTP--glucose-1-phosphate uridylyltransferase: galU (RPSI07_mp0007), galU (RPSI07_1185).
* 2,5-Dioxopentanoate => 2-Oxoglutarate. 2,5-Dioxopentanoate + NADP+ + H2O <=> 2-Oxoglutarate + NADPH + H+ (R00264, EC 1.2.1.26). Catalysed by 2,5-dioxopentanoate dehydrogenase: aldH (RPSI07_mp0771).
* Pectate => D-Galacturonate. Pectate + H2O <=> D-Galacturonate + Pectate (R01982, EC 3.2.1.15). Catalysed by polygalacturonase: pglA.
* D-Ribulose 5-phosphate <=> D-Xylulose 5-phosphate (R01529, EC 5.1.3.1). Catalysed by ribulose-phosphate 3-epimerase: rpe (RPSI07_0625).

This pathway is Pentose and glucuronate interconversions - Ralstonia solanacearum PSI07.
KEGG pathway rsl00040
Class: Metabolism > Carbohydrate metabolism
